Pathway: Nicotinate and nicotinamide metabolism - Metamycoplasma orale
KEGG pathway mob00760
Organism: Metamycoplasma orale (Prokaryotes > Bacteria > Mycoplasmatota > Metamycoplasma)
Derived from the reference map by orthology, which does not show that the pathway is active here.
Only part of this genome's gene assignments is listed here.
Class: Metabolism > Metabolism of cofactors and vitamins

Reactions:
- Nicotinate D-ribonucleotide <=> Deamino-NAD+. ATP + Nicotinate D-ribonucleotide <=> Diphosphate + Deamino-NAD+ (R03005, EC 2.7.7.18). Catalysed by nicotinate-nucleotide adenylyltransferase: nadD (NCTC10112_00067).
- Deamino-NAD+ => NAD+. ATP + Deamino-NAD+ + Ammonia <=> AMP + Diphosphate + NAD+ (R00189, EC 6.3.1.5). Catalysed by NAD+ synthase: nadE_1 (NCTC10112_00282), nadE_2 (NCTC10112_00719).
- Nicotinate D-ribonucleotide <=> Nicotinate. Nicotinate D-ribonucleotide + Diphosphate + ADP + Orthophosphate <=> Nicotinate + 5-Phospho-alpha-D-ribose 1-diphosphate + ATP + H2O + H+ (R01724, EC 6.3.4.21). Catalysed by nicotinate phosphoribosyltransferase: pncB (NCTC10112_00481).
- Nicotinate D-ribonucleoside <=> Nicotinate. Nicotinate D-ribonucleoside + Orthophosphate <=> Nicotinate + alpha-D-Ribose 1-phosphate + H+ (R02295, EC 2.4.2.1). Catalysed by purine-nucleoside phosphorylase: deoD (NCTC10112_00110).
- Nicotinamide D-ribonucleotide <=> NAD+. ATP + Nicotinamide D-ribonucleotide <=> Diphosphate + NAD+ (R00137, EC 2.7.7.18). Catalysed by nicotinate-nucleotide adenylyltransferase: nadD.
- Nicotinamide-beta-riboside <=> Nicotinamide. Nicotinamide-beta-riboside + Orthophosphate <=> Nicotinamide + alpha-D-Ribose 1-phosphate (R02294, EC 2.4.2.1). Catalysed by purine-nucleoside phosphorylase: deoD.
